L-lysine degradation via saccharopine pathway in Allorhizobium borbori

Class: Amino-acid degradation. Proteins placed by automatic annotation (unreviewed entries).

Sub-pathway: glutaryl-CoA from L-lysine
Step 6 of 6: dihydrolipoyllysine-residue succinyltransferase (EC 2.3.1.61). Genes: GGQ66_002477 (A0A7W6P131)
  N(6)-[(R)-dihydrolipoyl]-L-lysyl-[protein] + succinyl-CoA = N(6)-[(R)-S(8)-succinyldihydrolipoyl]-L-lysyl-[protein] + CoA [RHEA:15213]
